Polyketide sugar unit biosynthesis - Paracoccus denitrificans
KEGG pathway pde00523
Organism: Paracoccus denitrificans (Prokaryotes > Bacteria > Alphaproteobacteria > Paracoccus)
Derived from the reference map by orthology, which does not show that the pathway is active here.
Class: Metabolism > Metabolism of terpenoids and polyketides

dTDP-L-Rha biosynthesis, Glc-1P => dTDP-L-Rha (module M00793, complete in this genome)
1) D-Glucose 1-phosphate => dTDP-glucose. dTTP + D-Glucose 1-phosphate <=> Diphosphate + dTDP-glucose (R02328, EC 2.7.7.24). Catalysed by glucose-1-phosphate thymidylyltransferase: Pden_2119.
2) dTDP-glucose => dTDP-4-oxo-6-deoxy-D-glucose. dTDP-glucose <=> dTDP-4-oxo-6-deoxy-D-glucose + H2O (R06513, EC 4.2.1.46). Catalysed by dTDP-glucose 4,6-dehydratase: Pden_2121.
3) dTDP-4-oxo-6-deoxy-D-glucose <=> dTDP-4-dehydro-beta-L-rhamnose (R06514, EC 5.1.3.13). Catalysed by dTDP-4-dehydrorhamnose 3,5-epimerase: Pden_2122.
4) dTDP-4-dehydro-beta-L-rhamnose => dTDP-L-rhamnose. dTDP-L-rhamnose + NADP+ <=> dTDP-4-dehydro-beta-L-rhamnose + NADPH + H+ (R02777, EC 1.1.1.133). Catalysed by dTDP-4-dehydrorhamnose reductase: Pden_2120.

Modules complete in this genome
- dTDP-L-Rha biosynthesis, Glc-1P => dTDP-L-Rha (M00793)
